MapMan bin: Polyamine metabolism > polyamine conjugation > polyamine N-acetyltransferase (NATA)
Species: Elaeis guineensis
Database: MapMan bin assignment (PLAZA 5.0)
Identifier: 8.4.3
Parent bin: Polyamine metabolism > polyamine conjugation

Genes assigned to this bin (2):
- p5.00_sc00257_p0008
- p5.00_sc00273_p0013
